Organism: Eilatimonas milleporae. Proteins placed by automatic annotation (unreviewed entries).

Member: gamma-glutamyltransferase (EC 2.3.2.2); glutathione gamma-glutamate hydrolase (EC 3.4.19.13). Genes: BXY39_0543 (A0A3M0D705)
  an N-terminal (5-L-glutamyl)-[peptide] + an alpha-amino acid = 5-L-glutamyl amino acid + an N-terminal L-alpha-aminoacyl-[peptide] [RHEA:23904]
  glutathione + H2O = L-cysteinylglycine + L-glutamate [RHEA:28807]
  an S-substituted glutathione + H2O = an S-substituted L-cysteinylglycine + L-glutamate [RHEA:59468]
Member: glutathione gamma-glutamate hydrolase (EC 3.4.19.13); gamma-glutamyltransferase (EC 2.3.2.2). Genes: BXY39_2115 (A0A3M0CHL0)
  glutathione + H2O = L-cysteinylglycine + L-glutamate [RHEA:28807]
  an S-substituted glutathione + H2O = an S-substituted L-cysteinylglycine + L-glutamate [RHEA:59468]
  an N-terminal (5-L-glutamyl)-[peptide] + an alpha-amino acid = 5-L-glutamyl amino acid + an N-terminal L-alpha-aminoacyl-[peptide] [RHEA:23904]

Pathway: glutathione metabolism (sulfur metabolism) in Eilatimonas milleporae.
